Malonyl-CoA biosynthesis in Pseudidiomarina atlantica

Class: Lipid metabolism. Proteins placed by automatic annotation (unreviewed entries).

Sub-pathway: malonyl-CoA from acetyl-CoA
Step 1 of 1: biotin carboxylase (EC 6.3.4.14). Genes: IDAT_04560 (A0A094IQ85)
  N(6)-biotinyl-L-lysyl-[protein] + hydrogencarbonate + ATP = N(6)-carboxybiotinyl-L-lysyl-[protein] + ADP + phosphate + H(+) [RHEA:13501]
Step 1 of 1: acetyl-CoA carboxytransferase (EC 2.1.3.15). Genes: accD (IDAT_08425, A0A094L293), accA (IDAT_06395, A0A094L2H9)
  N(6)-carboxybiotinyl-L-lysyl-[protein] + acetyl-CoA = N(6)-biotinyl-L-lysyl-[protein] + malonyl-CoA [RHEA:54728]
